L-histidine biosynthesis in Nesterenkonia sandarakina

Class: Amino-acid biosynthesis. Proteins placed by automatic annotation (unreviewed entries).

Sub-pathway: L-histidine from 5-phospho-alpha-D-ribose 1-diphosphate
Step 1 of 9: ATP phosphoribosyltransferase (EC 2.4.2.17). Genes: hisG (AVL63_03370, A0A0W8IGS6)
  1-(5-phospho-beta-D-ribosyl)-ATP + diphosphate = 5-phospho-alpha-D-ribose 1-diphosphate + ATP [RHEA:18473]
Step 2 of 9: phosphoribosyl-ATP diphosphatase (EC 3.6.1.31). Genes: hisE (AVL63_03365, A0A0W8IGW6)
  1-(5-phospho-beta-D-ribosyl)-ATP + H2O = 1-(5-phospho-beta-D-ribosyl)-5'-AMP + diphosphate + H(+) [RHEA:22828]
Step 3 of 9: phosphoribosyl-AMP cyclohydrolase (EC 3.5.4.19); phosphoribosyl-ATP diphosphatase (EC 3.6.1.31). Genes: hisI (AVL63_03380, A0A0W8IGL3)
  1-(5-phospho-beta-D-ribosyl)-5'-AMP + H2O = 1-(5-phospho-beta-D-ribosyl)-5-[(5-phospho-beta-D-ribosylamino)methylideneamino]imidazole-4-carboxamide [RHEA:20049]
  1-(5-phospho-beta-D-ribosyl)-ATP + H2O = 1-(5-phospho-beta-D-ribosyl)-5'-AMP + diphosphate + H(+) [RHEA:22828]
Step 4 of 9: 1-(5-phosphoribosyl)-5-[(5-phosphoribosylamino)methylideneamino]imidazole-4-carboxamide isomerase (EC 5.3.1.16). Genes: hisA (AVL63_02600, A0A0W8IGD8)
  1-(5-phospho-beta-D-ribosyl)-5-[(5-phospho-beta-D-ribosylamino)methylideneamino]imidazole-4-carboxamide = 5-[(5-phospho-1-deoxy-D-ribulos-1-ylimino)methylamino]-1-(5-phospho-beta-D-ribosyl)imidazole-4-carboxamide [RHEA:15469]
Step 5 of 9: imidazole glycerol-phosphate synthase (EC 4.3.2.10). Genes: hisF (AVL63_03375, A0A0W8IGG3)
  5-[(5-phospho-1-deoxy-D-ribulos-1-ylimino)methylamino]-1-(5-phospho-beta-D-ribosyl)imidazole-4-carboxamide + L-glutamine = D-erythro-1-(imidazol-4-yl)glycerol 3-phosphate + 5-amino-1-(5-phospho-beta-D-ribosyl)imidazole-4-carboxamide + L-glutamate + H(+) [RHEA:24793]
Step 5 of 9: imidazole glycerol-phosphate synthase (EC 4.3.2.10); glutaminase (EC 3.5.1.2). Genes: hisH (AVL63_02595, A0A0W8IFX7)
  5-[(5-phospho-1-deoxy-D-ribulos-1-ylimino)methylamino]-1-(5-phospho-beta-D-ribosyl)imidazole-4-carboxamide + L-glutamine = D-erythro-1-(imidazol-4-yl)glycerol 3-phosphate + 5-amino-1-(5-phospho-beta-D-ribosyl)imidazole-4-carboxamide + L-glutamate + H(+) [RHEA:24793]
  L-glutamine + H2O = L-glutamate + NH4(+) [RHEA:15889]
Step 6 of 9: imidazoleglycerol-phosphate dehydratase (EC 4.2.1.19). Genes: hisB (AVL63_02590, A0A0W8IG26)
  D-erythro-1-(imidazol-4-yl)glycerol 3-phosphate = 3-(imidazol-4-yl)-2-oxopropyl phosphate + H2O [RHEA:11040]
Step 7 of 9: histidinol-phosphate transaminase (EC 2.6.1.9). Genes: hisC (AVL63_02585, A0A0W8IGR2)
  L-histidinol phosphate + 2-oxoglutarate = 3-(imidazol-4-yl)-2-oxopropyl phosphate + L-glutamate [RHEA:23744]
Step 8 of 9: histidinol-phosphatase (EC 3.1.3.15). Genes: AVL63_03065 (A0A0W8IGJ2)
  L-histidinol phosphate + H2O = L-histidinol + phosphate [RHEA:14465]
Step 9 of 9: histidinol dehydrogenase (EC 1.1.1.23). Genes: hisD (AVL63_00010, A0A0W8IF42)
  L-histidinol + 2 NAD(+) + H2O = L-histidine + 2 NADH + 3 H(+) [RHEA:20641]
